poly-hydroxy fatty acids biosynthesis

Organism: Kalanchoe laxiflora
Source: KlaxifloraCyc enzyme list, placed on PMN pathways by enzyme name (computationally predicted pathway/genome database)

Steps:
1. α-linolenate + NADPH + dioxygen + H+ => (9Z,12Z)-15,16-epoxyoctadeca-9,12-dienoate + NADP+ + H2O (EC 1.14.13; RXN-12139)
   enzyme: linolenate epoxidase, encoded by Kalax.0045s0147, Kalax.1016s0006, Kalax.0518s0001, Kalax.0393s0042, Kalax.0069s0103, Kalax.0620s0001
2. (9Z,12Z)-15,16-epoxyoctadeca-9,12-dienoate + H2O => (9Z,12Z)-15,16-dihydroxyoctadeca-9,12-dienoate (EC 3.3.2.10; RXN-12140)
   no enzyme is linked to this step in the database
3. α-linolenate + dioxygen + NADPH + H+ => (12Z,15Z)-9,10-epoxyoctadeca-12,15-dienoate + NADP+ + H2O (EC 1.14.13; RXN-12137)
   enzyme: linolenate epoxidase, encoded by Kalax.0045s0147, Kalax.1016s0006, Kalax.0518s0001, Kalax.0393s0042, Kalax.0069s0103, Kalax.0620s0001
4. (12Z,15Z)-9,10-epoxyoctadeca-12,15-dienoate + H2O => (12Z,15Z)-9,10-dihydroxyoctadeca-12,15-dienoate (EC 3.3.2.10; RXN-12141)
   no enzyme is linked to this step in the database
5. α-linolenate + dioxygen + NADPH + H+ => (9Z,15Z)-12,13-epoxy-octadeca-9,15-dienoate + NADP+ + H2O (EC 1.14.13; RXN-12138)
   enzyme: linolenate epoxidase, encoded by Kalax.0045s0147, Kalax.1016s0006, Kalax.0518s0001, Kalax.0393s0042, Kalax.0069s0103, Kalax.0620s0001
6. (9Z,15Z)-12,13-epoxy-octadeca-9,15-dienoate + H2O => (9Z,15Z)-12,13-dihydroxyoctadeca-9,15-dienoate (EC 3.3.2.10; RXN-12142)
   no enzyme is linked to this step in the database
7. a [glycerolipid]-linoleate + 2 ferrocytochrome b5 + dioxygen + 2 H+ => a [glycerolipid]-vernolate + 2 ferricytochrome b5 + H2O (EC 1.14.18; RXN-9703)
   enzyme: linoleate 12-epoxygenase, encoded by Kalax.0045s0147, Kalax.1016s0006, Kalax.0518s0001, Kalax.0393s0042, Kalax.0069s0103, Kalax.0620s0001
8. vernolate + NADPH + dioxygen + H+ => 9,10-12,13-diepoxyoctadecanoate + NADP+ + H2O (EC 1.14.13; RXN-12136)
   enzyme: vernolate expoxidase, encoded by Kalax.0045s0147, Kalax.1016s0006, Kalax.0518s0001, Kalax.0393s0042, Kalax.0069s0103, Kalax.0620s0001
9. vernolate + H2O => (9Z)-12,13-dihydroxyoctadeca-9-enoate (EC 3.3.2.10; RXN-12134)
   no enzyme is linked to this step in the database
10. (9Z)-12,13-dihydroxyoctadeca-9-enoate + dioxygen + NADPH + H+ => (9Z)-12,13,17-trihydroxyoctadeca-9-enoate + NADP+ + H2O (EC 1.14.13; RXN-12135)
   no enzyme is linked to this step in the database
11. oleate + NADPH + dioxygen + H+ => 9,10-epoxystearate + NADP+ + H2O (EC 1.14.13; RXN-12143)
   enzyme: oleate epoxidase, encoded by Kalax.0045s0147, Kalax.1016s0006, Kalax.0518s0001, Kalax.0393s0042, Kalax.0069s0103, Kalax.0620s0001

Genes (6): Kalax.0045s0147, Kalax.1016s0006, Kalax.0518s0001, Kalax.0393s0042, Kalax.0069s0103, Kalax.0620s0001

Identifier: PWY-6710
Synonyms: free fatty acid epoxidation via a P450
Pathway class: Hydroxylated Fatty Acid Biosynthesis
Linked pathways: 9,10-epoxystearate -> cutin biosynthesis
Evidence in the reference record: experimental
References: PMID 19120447

Summary (from the reference record of this pathway):
An Arabidopsis cytochrome P450, CYP77A4, was shown to catalyze expoxidation of free fatty acids, the first one of its kind characterized in plants [PMID 19120447]. The epoxides can be further metabolized by epoxide hydrolases and fatty acid hydroxylases to diols and poly-hydroxy fatty acids. Some of the derived metabolites are cutin monomers, i.e. 18-hydroxy-9,10-epoxystearate (see cutin biosynthesis), some others have antifungal properties possibly involved in plant defense, i.e. 12,13,17-trihydroxyoctadeca-9-enoate.
